Organism: Trochodendron aralioides
Source: MapMan bin assignment (PLAZA 5.0)

Glutathione S-conjugate transporter (2):
TAR626G0214, TAR624G0188

MapMan bin: External stimuli response > toxic compounds > arsenic > vacuolar sequestration
Identifier: 26.7.2.4
Parent bin: External stimuli response > toxic compounds > arsenic
Child terms with annotated genes: External stimuli response > toxic compounds > arsenic > vacuolar sequestration > glutathione S-conjugate transporter (2)
